Organism: Populus trichocarpa
Source: PlantRegMap
Method: promoter motif matches that lie in conserved elements or pass the FunTFBS conservation filter

Targets with a functional binding site (FunTFBS) (64):
Potri.008G080700, Potri.012G081100, Potri.010G048400, Potri.018G078800, Potri.003G050100, Potri.017G026600, Potri.011G092700, Potri.003G167800, Potri.012G115900, Potri.009G065300, Potri.004G051000, Potri.011G109000, Potri.001G454600, Potri.004G084200, Potri.001G002600, Potri.009G053500, Potri.001G040400, Potri.002G039100, Potri.012G084300, Potri.006G132600, Potri.009G120200, Potri.005G024400, Potri.006G102900, Potri.001G271200, Potri.015G129300,
Potri.002G088200, Potri.012G037900, Potri.018G065600, Potri.010G079600, Potri.011G156300, Potri.010G110800, Potri.006G100800, Potri.005G139800, Potri.009G029700, Potri.019G021500, Potri.008G047300, Potri.002G029100, Potri.009G170500, Potri.008G131700, Potri.005G223200, Potri.T047400, Potri.014G055100, Potri.001G281600, Potri.010G216000, Potri.012G044100, Potri.014G124200, Potri.003G157600, Potri.007G048000, Potri.010G098200, Potri.001G403400,
Potri.006G065300, Potri.008G126700, Potri.006G084800, Potri.015G000600, Potri.002G236800, Potri.012G137900, Potri.011G156700, Potri.003G196600, Potri.015G097200, Potri.001G039000, Potri.T048600, Potri.010G116500, Potri.011G052700, Potri.009G029600

Targets with a motif in a conserved element (218):
Potri.001G001300, Potri.001G013300, Potri.001G021400, Potri.001G032900, Potri.001G047400, Potri.001G083900, Potri.001G096200, Potri.001G109200, Potri.001G132200, Potri.001G156600, Potri.001G173700, Potri.001G182600, Potri.001G205400, Potri.001G208700, Potri.001G243400, Potri.001G258900, Potri.001G304000, Potri.001G370900, Potri.001G371600, Potri.001G391100, Potri.001G460000, Potri.001G460100, Potri.002G091900, Potri.002G093100, Potri.002G104500,
Potri.002G105000, Potri.002G128100, Potri.002G166300, Potri.002G199600, Potri.002G243300, Potri.003G003500, Potri.003G030600, Potri.003G033100, Potri.003G037000, Potri.003G040000, Potri.003G049000, Potri.003G077800, Potri.003G083800, Potri.003G085900, Potri.003G090700, Potri.003G122700, Potri.004G003800, Potri.004G044300, Potri.004G163100, Potri.004G177400, Potri.004G190500, Potri.004G209600, Potri.004G236600, Potri.005G000700, Potri.005G040600,
Potri.005G058000, Potri.005G110300, Potri.005G112800, Potri.005G132300, Potri.005G132500, Potri.005G132700, Potri.005G132800, Potri.005G132900, Potri.005G133100, Potri.005G156700, Potri.005G165200, Potri.005G208900, Potri.005G227700, Potri.005G229400, Potri.006G000500, Potri.006G025400, Potri.006G042000, Potri.006G044800, Potri.006G085600, Potri.006G087800, Potri.006G110500, Potri.006G130000, Potri.006G132500, Potri.006G139800, Potri.006G160700,
Potri.006G167600, Potri.006G188700, Potri.006G205600, Potri.006G209400, Potri.006G218200, Potri.006G271400, Potri.007G017500, Potri.007G038200, Potri.007G043300, Potri.007G056000, Potri.007G067800, Potri.007G087700, Potri.007G137200, Potri.008G002600, Potri.008G014800, Potri.008G040200, Potri.008G046700, Potri.008G049400, Potri.008G051900, Potri.008G056000, Potri.008G065500, Potri.008G103300, Potri.008G110100, Potri.008G131600, Potri.008G139000,
Potri.008G165700, Potri.008G171800, Potri.008G189700, Potri.008G191600, Potri.008G207300, Potri.008G208700, Potri.008G210300, Potri.008G217900, Potri.008G223900, Potri.008G224400, Potri.008G224500, Potri.008G224600, Potri.009G005900, Potri.009G014500, Potri.009G034900, Potri.009G054000, Potri.009G093400, Potri.009G099300, Potri.009G115300, Potri.009G124700, Potri.009G169800, Potri.010G005600, Potri.010G041400, Potri.010G053100, Potri.010G054700,
Potri.010G056500, Potri.010G057300, Potri.010G066800, Potri.010G072900, Potri.010G117800, Potri.010G120600, Potri.010G121300, Potri.010G125000, Potri.010G180200, Potri.010G191900, Potri.010G192000, Potri.010G197700, Potri.010G244700, Potri.011G072000, Potri.011G086800, Potri.011G113600, Potri.011G113800, Potri.012G000700, Potri.012G001800, Potri.012G031600, Potri.012G037800, Potri.012G039300, Potri.012G064900, Potri.012G092400, Potri.012G121000,
Potri.012G125300, Potri.013G028700, Potri.013G050600, Potri.013G067900, Potri.013G070000, Potri.013G070200, Potri.013G080700, Potri.013G115500, Potri.013G139500, Potri.013G147500, Potri.014G034600, Potri.014G034700, Potri.014G034900, Potri.014G043800, Potri.014G062000, Potri.014G072700, Potri.014G085400, Potri.014G165600, Potri.014G180600, Potri.014G185400, Potri.014G185700, Potri.014G186600, Potri.014G191100, Potri.014G192900, Potri.015G018900,
Potri.015G037800, Potri.015G048000, Potri.015G101900, Potri.015G147200, Potri.016G005900, Potri.016G086200, Potri.016G133700, Potri.017G001100, Potri.017G014500, Potri.017G014600, Potri.017G046100, Potri.017G046400, Potri.017G048800, Potri.017G078600, Potri.017G095100, Potri.018G028700, Potri.018G031100, Potri.018G032300, Potri.018G047300, Potri.018G048700, Potri.018G053700, Potri.018G068400, Potri.018G081300, Potri.018G083300, Potri.018G085300,
Potri.018G085400, Potri.018G139600, Potri.019G028400, Potri.019G083600, Potri.019G090300, Potri.019G133200, Potri.T006600, Potri.T006700, Potri.T044400, Potri.T098600, Potri.T140800, Potri.T140900, Potri.T141000, Potri.T141200, Potri.T151400, Potri.T159800, Potri.T159900, Potri.T171000

Regulon: Potri.010G006800 targets
